Organism: Alkalispirochaeta alkalica. Proteins placed by automatic annotation (unreviewed entries).

Sub-pathway: D-ribose 5-phosphate from beta-D-ribopyranose
Step 1 of 2: D-ribose pyranase (EC 5.4.99.62). Genes: rbsD (AU468_10195, A0A2S4JJK3)
  beta-D-ribopyranose = beta-D-ribofuranose [RHEA:25432]
Step 2 of 2: ribokinase (EC 2.7.1.15). Genes: rbsK (AU468_10170, A0A2S4JJG9)
  D-ribose + ATP = D-ribose 5-phosphate + ADP + H(+) [RHEA:13697]

Pathway: D-ribose degradation (carbohydrate metabolism) in Alkalispirochaeta alkalica.
